LPS lipid A biosynthesis in Pukyongiella litopenaei

Class: Bacterial outer membrane biogenesis. Proteins placed by automatic annotation (unreviewed entries).

Member: glucosamine-1-phosphate N-acetyltransferase (EC 2.3.1.157); UDP-N-acetylglucosamine diphosphorylase (EC 2.7.7.23). Genes: glmU (C6Y53_05540, A0A2S0MMW2)
  alpha-D-glucosamine 1-phosphate + acetyl-CoA = N-acetyl-alpha-D-glucosamine 1-phosphate + CoA + H(+) [RHEA:13725]
  N-acetyl-alpha-D-glucosamine 1-phosphate + UTP + H(+) = UDP-N-acetyl-alpha-D-glucosamine + diphosphate [RHEA:13509]
